A KEGG organism pathway
Organism: Phycicoccus sp. HDW14 (Prokaryotes > Bacteria > Actinomycetota > Phycicoccus)
Derived from the reference map by orthology, which does not show that the pathway is active here.

Reaction sequence 1 (genes listed for only part of it)
1) L-Aspartate => Iminoaspartate. Reaction R00481 or R07410 or R07407. No gene is listed for this step.
2) Iminoaspartate => Quinolinate. Quinolinate + 2 H2O + Orthophosphate <=> Iminoaspartate + Glycerone phosphate (R04292, EC 2.5.1.72). Catalysed by quinolinate synthase: nadA (G7075_05195).
3) Quinolinate => Nicotinate D-ribonucleotide. Reaction R03348. No gene is listed for this step.
4) Nicotinate D-ribonucleotide <=> Deamino-NAD+. ATP + Nicotinate D-ribonucleotide <=> Diphosphate + Deamino-NAD+ (R03005, EC 2.7.7.18). Catalysed by nicotinate-nucleotide adenylyltransferase: G7075_04060.
5) Deamino-NAD+ => NAD+. ATP + Deamino-NAD+ + L-Glutamine + H2O <=> AMP + Diphosphate + NAD+ + L-Glutamate (R00257, EC 6.3.5.1). Catalysed by NAD+ synthase (glutamine-hydrolysing): G7075_17940.

Further reactions
- Succinate semialdehyde => Succinate. Succinate semialdehyde + NAD+ + H2O <=> Succinate + NADH + H+ (R00713, EC 1.2.1.16). Catalysed by succinate-semialdehyde dehydrogenase / glutarate-semialdehyde dehydrogenase: G7075_03810, G7075_11615.
- Succinate semialdehyde => Succinate. Succinate semialdehyde + NADP+ + H2O <=> Succinate + NADPH + H+ (R00714, EC 1.2.1.16, 1.2.1.79). Catalysed by succinate-semialdehyde dehydrogenase / glutarate-semialdehyde dehydrogenase: G7075_03810, G7075_11615.
- Nicotinate D-ribonucleotide => Nicotinate D-ribonucleoside. Nicotinate D-ribonucleotide + H2O <=> Nicotinate D-ribonucleoside + Orthophosphate (R03346, EC 3.1.3.5). Catalysed by 5'-nucleotidase: G7075_04995.
- Nicotinate D-ribonucleoside <=> Nicotinate. Nicotinate D-ribonucleoside + Orthophosphate <=> Nicotinate + alpha-D-Ribose 1-phosphate + H+ (R02295, EC 2.4.2.1). Catalysed by purine-nucleoside phosphorylase: G7075_10945.
- Deamino-NAD+ => Nicotinate D-ribonucleotide. Deamino-NAD+ + H2O <=> AMP + Nicotinate D-ribonucleotide (R03004, EC 3.6.1.22). Catalysed by NAD+ diphosphatase: nudC (G7075_02250).
- NAD+ => Nicotinamide D-ribonucleotide. NAD+ + H2O <=> AMP + Nicotinamide D-ribonucleotide (R00103, EC 3.6.1.22). Catalysed by NAD+ diphosphatase: nudC.
- Nicotinamide D-ribonucleotide <=> NAD+. ATP + Nicotinamide D-ribonucleotide <=> Diphosphate + NAD+ (R00137, EC 2.7.7.18). Catalysed by nicotinate-nucleotide adenylyltransferase: G7075_04060.
- NAD+ => NADP+. ATP + NAD+ <=> ADP + NADP+ (R00104, EC 2.7.1.23). Catalysed by NAD+ kinase: G7075_07795.
- NAD+ <=> NADP+. NADPH + NAD+ + H+ <=> NADP+ + NADH + H+ (R13176, EC 7.1.1.1). Catalysed by proton-translocating NAD(P)+ transhydrogenase subunit alpha: G7075_14690; proton-translocating NAD(P)+ transhydrogenase subunit beta: pntB (G7075_14685).
- Nicotinamide D-ribonucleotide => Nicotinate D-ribonucleotide. Nicotinamide D-ribonucleotide + H2O <=> Nicotinate D-ribonucleotide + Ammonia (R02322, EC 3.5.1.42). Catalysed by nicotinamide-nucleotide amidase: G7075_08830.
- Nicotinamide D-ribonucleotide => Nicotinamide-beta-riboside. Nicotinamide D-ribonucleotide + H2O <=> Nicotinamide-beta-riboside + Orthophosphate (R02323, EC 3.1.3.5). Catalysed by 5'-nucleotidase: G7075_04995.
- Nicotinamide-beta-riboside <=> Nicotinamide. Nicotinamide-beta-riboside + Orthophosphate <=> Nicotinamide + alpha-D-Ribose 1-phosphate (R02294, EC 2.4.2.1). Catalysed by purine-nucleoside phosphorylase: G7075_10945.

Name of this pathway: Nicotinate and nicotinamide metabolism - Phycicoccus sp. HDW14
KEGG pathway phw00760
Class: Metabolism > Metabolism of cofactors and vitamins
